Organism: Castanea mollissima
Source: PlantRegMap (part 17 of 17)

Genes with the motif in their promoter, continued:
snap_masked-scaffold01729-abinit-gene-0.23, snap_masked-scaffold01737-abinit-gene-0.23, snap_masked-scaffold01752-abinit-gene-0.19, snap_masked-scaffold01786-abinit-gene-0.21, snap_masked-scaffold01794-abinit-gene-0.31, snap_masked-scaffold01819-abinit-gene-0.20, snap_masked-scaffold01827-abinit-gene-0.21, snap_masked-scaffold01862-abinit-gene-0.23, snap_masked-scaffold01898-abinit-gene-0.15, snap_masked-scaffold01907-abinit-gene-0.8, snap_masked-scaffold01911-abinit-gene-0.23, snap_masked-scaffold01919-abinit-gene-0.11, snap_masked-scaffold01968-abinit-gene-0.12, snap_masked-scaffold01989-abinit-gene-0.13, snap_masked-scaffold02003-abinit-gene-0.9, snap_masked-scaffold02014-abinit-gene-0.20, snap_masked-scaffold02030-abinit-gene-0.22, snap_masked-scaffold02073-abinit-gene-0.15, snap_masked-scaffold02086-abinit-gene-0.9, snap_masked-scaffold02125-abinit-gene-0.15, snap_masked-scaffold02135-abinit-gene-0.18, snap_masked-scaffold02136-abinit-gene-0.10, snap_masked-scaffold02167-abinit-gene-0.10, snap_masked-scaffold02189-abinit-gene-0.26, snap_masked-scaffold02202-abinit-gene-0.16,
snap_masked-scaffold02219-abinit-gene-0.16, snap_masked-scaffold02220-abinit-gene-0.28, snap_masked-scaffold02232-abinit-gene-0.15, snap_masked-scaffold02234-abinit-gene-0.21, snap_masked-scaffold02239-abinit-gene-0.14, snap_masked-scaffold02245-abinit-gene-0.11, snap_masked-scaffold02256-abinit-gene-0.18, snap_masked-scaffold02281-abinit-gene-0.9, snap_masked-scaffold02298-abinit-gene-0.11, snap_masked-scaffold02305-abinit-gene-0.30, snap_masked-scaffold02332-abinit-gene-0.13, snap_masked-scaffold02353-abinit-gene-0.25, snap_masked-scaffold02359-abinit-gene-0.19, snap_masked-scaffold02396-abinit-gene-0.19, snap_masked-scaffold02403-abinit-gene-0.14, snap_masked-scaffold02426-abinit-gene-0.22, snap_masked-scaffold02429-abinit-gene-0.21, snap_masked-scaffold02453-abinit-gene-0.12, snap_masked-scaffold02488-abinit-gene-0.27, snap_masked-scaffold02495-abinit-gene-0.17, snap_masked-scaffold02531-abinit-gene-0.8, snap_masked-scaffold02543-abinit-gene-0.17, snap_masked-scaffold02550-abinit-gene-0.16, snap_masked-scaffold02550-abinit-gene-0.19, snap_masked-scaffold02568-abinit-gene-0.25,
snap_masked-scaffold02568-abinit-gene-0.28, snap_masked-scaffold02598-abinit-gene-0.16, snap_masked-scaffold02603-abinit-gene-0.14, snap_masked-scaffold02607-abinit-gene-0.19, snap_masked-scaffold02613-abinit-gene-0.17, snap_masked-scaffold02618-abinit-gene-0.31, snap_masked-scaffold02619-abinit-gene-0.14, snap_masked-scaffold02632-abinit-gene-0.19, snap_masked-scaffold02633-abinit-gene-0.25, snap_masked-scaffold02634-abinit-gene-0.17, snap_masked-scaffold02645-abinit-gene-0.19, snap_masked-scaffold02654-abinit-gene-0.26, snap_masked-scaffold02672-abinit-gene-0.10, snap_masked-scaffold02673-abinit-gene-0.13, snap_masked-scaffold02678-abinit-gene-0.26, snap_masked-scaffold02689-abinit-gene-0.18, snap_masked-scaffold02702-abinit-gene-0.10, snap_masked-scaffold02705-abinit-gene-0.28, snap_masked-scaffold02732-abinit-gene-0.12, snap_masked-scaffold02733-abinit-gene-0.9, snap_masked-scaffold02735-abinit-gene-0.22, snap_masked-scaffold02737-abinit-gene-0.14, snap_masked-scaffold02737-abinit-gene-0.15, snap_masked-scaffold02747-abinit-gene-0.16, snap_masked-scaffold02754-abinit-gene-0.17,
snap_masked-scaffold02754-abinit-gene-0.31, snap_masked-scaffold02777-abinit-gene-0.14, snap_masked-scaffold02843-abinit-gene-0.24, snap_masked-scaffold02846-abinit-gene-0.17, snap_masked-scaffold02861-abinit-gene-0.6, snap_masked-scaffold02876-abinit-gene-0.11, snap_masked-scaffold02880-abinit-gene-0.12, snap_masked-scaffold02893-abinit-gene-0.32, snap_masked-scaffold02901-abinit-gene-0.9, snap_masked-scaffold02946-abinit-gene-0.12, snap_masked-scaffold02949-abinit-gene-0.6, snap_masked-scaffold02963-abinit-gene-0.8, snap_masked-scaffold02969-abinit-gene-0.10, snap_masked-scaffold03007-abinit-gene-0.17, snap_masked-scaffold03066-abinit-gene-0.15, snap_masked-scaffold03069-abinit-gene-0.12, snap_masked-scaffold03085-abinit-gene-0.11, snap_masked-scaffold03142-abinit-gene-0.14, snap_masked-scaffold03190-abinit-gene-0.9, snap_masked-scaffold03205-abinit-gene-0.18, snap_masked-scaffold03212-abinit-gene-0.14, snap_masked-scaffold03222-abinit-gene-0.6, snap_masked-scaffold03271-abinit-gene-0.12, snap_masked-scaffold03307-abinit-gene-0.16, snap_masked-scaffold03318-abinit-gene-0.11,
snap_masked-scaffold03380-abinit-gene-0.7, snap_masked-scaffold03384-abinit-gene-0.15, snap_masked-scaffold03388-abinit-gene-0.13, snap_masked-scaffold03409-abinit-gene-0.10, snap_masked-scaffold03415-abinit-gene-0.9, snap_masked-scaffold03430-abinit-gene-0.21, snap_masked-scaffold03437-abinit-gene-0.14, snap_masked-scaffold03450-abinit-gene-0.11, snap_masked-scaffold03454-abinit-gene-0.15, snap_masked-scaffold03464-abinit-gene-0.12, snap_masked-scaffold03468-abinit-gene-0.20, snap_masked-scaffold03479-abinit-gene-0.11, snap_masked-scaffold03506-abinit-gene-0.8, snap_masked-scaffold03528-abinit-gene-0.8, snap_masked-scaffold03530-abinit-gene-0.7, snap_masked-scaffold03542-abinit-gene-0.8, snap_masked-scaffold03568-abinit-gene-0.10, snap_masked-scaffold03613-abinit-gene-0.17, snap_masked-scaffold03636-abinit-gene-0.15, snap_masked-scaffold03649-abinit-gene-0.14, snap_masked-scaffold03681-abinit-gene-0.7, snap_masked-scaffold03694-abinit-gene-0.6, snap_masked-scaffold03714-abinit-gene-0.11, snap_masked-scaffold03714-abinit-gene-0.20, snap_masked-scaffold03734-abinit-gene-0.15,
snap_masked-scaffold03734-abinit-gene-0.20, snap_masked-scaffold03760-abinit-gene-0.10, snap_masked-scaffold03771-abinit-gene-0.12, snap_masked-scaffold03776-abinit-gene-0.13, snap_masked-scaffold03803-abinit-gene-0.14, snap_masked-scaffold03854-abinit-gene-0.9, snap_masked-scaffold03856-abinit-gene-0.12, snap_masked-scaffold03901-abinit-gene-0.17, snap_masked-scaffold03982-abinit-gene-0.14, snap_masked-scaffold03983-abinit-gene-0.15, snap_masked-scaffold04017-abinit-gene-0.14, snap_masked-scaffold04073-abinit-gene-0.6, snap_masked-scaffold04084-abinit-gene-0.15, snap_masked-scaffold04114-abinit-gene-0.8, snap_masked-scaffold04225-abinit-gene-0.16, snap_masked-scaffold04247-abinit-gene-0.13, snap_masked-scaffold04271-abinit-gene-0.20, snap_masked-scaffold04303-abinit-gene-0.17, snap_masked-scaffold04313-abinit-gene-0.11, snap_masked-scaffold04313-abinit-gene-0.16, snap_masked-scaffold04365-abinit-gene-0.9, snap_masked-scaffold04368-abinit-gene-0.10, snap_masked-scaffold04430-abinit-gene-0.8, snap_masked-scaffold04439-abinit-gene-0.3, snap_masked-scaffold04489-abinit-gene-0.18,
snap_masked-scaffold04523-abinit-gene-0.12, snap_masked-scaffold04530-abinit-gene-0.4, snap_masked-scaffold04530-abinit-gene-0.8, snap_masked-scaffold04556-abinit-gene-0.20, snap_masked-scaffold04559-abinit-gene-0.17, snap_masked-scaffold04563-abinit-gene-0.3, snap_masked-scaffold04619-abinit-gene-0.18, snap_masked-scaffold04621-abinit-gene-0.13, snap_masked-scaffold04633-abinit-gene-0.17, snap_masked-scaffold04665-abinit-gene-0.8, snap_masked-scaffold04667-abinit-gene-0.11, snap_masked-scaffold04675-abinit-gene-0.21, snap_masked-scaffold04717-abinit-gene-0.10, snap_masked-scaffold04738-abinit-gene-0.17, snap_masked-scaffold04753-abinit-gene-0.10, snap_masked-scaffold04753-abinit-gene-0.23, snap_masked-scaffold04756-abinit-gene-0.5, snap_masked-scaffold04802-abinit-gene-0.11, snap_masked-scaffold04816-abinit-gene-0.13, snap_masked-scaffold04842-abinit-gene-0.11, snap_masked-scaffold04850-abinit-gene-0.13, snap_masked-scaffold04890-abinit-gene-0.16, snap_masked-scaffold04890-abinit-gene-0.8, snap_masked-scaffold04893-abinit-gene-0.11, snap_masked-scaffold04903-abinit-gene-0.8,
snap_masked-scaffold04940-abinit-gene-0.10, snap_masked-scaffold04941-abinit-gene-0.12, snap_masked-scaffold04968-abinit-gene-0.6, snap_masked-scaffold04984-abinit-gene-0.6, snap_masked-scaffold05000-abinit-gene-0.9, snap_masked-scaffold05020-abinit-gene-0.6, snap_masked-scaffold05036-abinit-gene-0.14, snap_masked-scaffold05046-abinit-gene-0.4, snap_masked-scaffold05057-abinit-gene-0.10, snap_masked-scaffold05109-abinit-gene-0.7, snap_masked-scaffold05120-abinit-gene-0.12, snap_masked-scaffold05157-abinit-gene-0.17, snap_masked-scaffold05163-abinit-gene-0.7, snap_masked-scaffold05198-abinit-gene-0.9, snap_masked-scaffold05200-abinit-gene-0.6, snap_masked-scaffold05300-abinit-gene-0.15, snap_masked-scaffold05309-abinit-gene-0.5, snap_masked-scaffold05318-abinit-gene-0.14, snap_masked-scaffold05341-abinit-gene-0.18, snap_masked-scaffold05390-abinit-gene-0.5, snap_masked-scaffold05445-abinit-gene-0.11, snap_masked-scaffold05459-abinit-gene-0.13, snap_masked-scaffold05513-abinit-gene-0.13, snap_masked-scaffold05558-abinit-gene-0.6, snap_masked-scaffold05574-abinit-gene-0.8,
snap_masked-scaffold05606-abinit-gene-0.19, snap_masked-scaffold05614-abinit-gene-0.9, snap_masked-scaffold05671-abinit-gene-0.10, snap_masked-scaffold05679-abinit-gene-0.7, snap_masked-scaffold05686-abinit-gene-0.12, snap_masked-scaffold05752-abinit-gene-0.10, snap_masked-scaffold05766-abinit-gene-0.3, snap_masked-scaffold05808-abinit-gene-0.14, snap_masked-scaffold05830-abinit-gene-0.4, snap_masked-scaffold05892-abinit-gene-0.11, snap_masked-scaffold05917-abinit-gene-0.5, snap_masked-scaffold05999-abinit-gene-0.8, snap_masked-scaffold06018-abinit-gene-0.7, snap_masked-scaffold06052-abinit-gene-0.5, snap_masked-scaffold06057-abinit-gene-0.8, snap_masked-scaffold06139-abinit-gene-0.5, snap_masked-scaffold06140-abinit-gene-0.9, snap_masked-scaffold06143-abinit-gene-0.12, snap_masked-scaffold06163-abinit-gene-0.13, snap_masked-scaffold06224-abinit-gene-0.11, snap_masked-scaffold06241-abinit-gene-0.6, snap_masked-scaffold06278-abinit-gene-0.16, snap_masked-scaffold06279-abinit-gene-0.7, snap_masked-scaffold06299-abinit-gene-0.5, snap_masked-scaffold06342-abinit-gene-0.11,
snap_masked-scaffold06366-abinit-gene-0.18, snap_masked-scaffold06381-abinit-gene-0.10, snap_masked-scaffold06397-abinit-gene-0.4, snap_masked-scaffold06407-abinit-gene-0.11, snap_masked-scaffold06428-abinit-gene-0.18, snap_masked-scaffold06442-abinit-gene-0.3, snap_masked-scaffold06475-abinit-gene-0.5, snap_masked-scaffold06485-abinit-gene-0.13, snap_masked-scaffold06487-abinit-gene-0.8, snap_masked-scaffold06513-abinit-gene-0.13, snap_masked-scaffold06515-abinit-gene-0.11, snap_masked-scaffold06531-abinit-gene-0.5, snap_masked-scaffold06547-abinit-gene-0.14, snap_masked-scaffold06550-abinit-gene-0.7, snap_masked-scaffold06587-abinit-gene-0.7, snap_masked-scaffold06592-abinit-gene-0.9, snap_masked-scaffold06611-abinit-gene-0.3, snap_masked-scaffold06649-abinit-gene-0.3, snap_masked-scaffold06659-abinit-gene-0.9, snap_masked-scaffold06707-abinit-gene-0.7, snap_masked-scaffold06753-abinit-gene-0.14, snap_masked-scaffold06797-abinit-gene-0.8, snap_masked-scaffold06805-abinit-gene-0.3, snap_masked-scaffold06812-abinit-gene-0.5, snap_masked-scaffold06885-abinit-gene-0.9,
snap_masked-scaffold06931-abinit-gene-0.4, snap_masked-scaffold06951-abinit-gene-0.8, snap_masked-scaffold06962-abinit-gene-0.4, snap_masked-scaffold06976-abinit-gene-0.7, snap_masked-scaffold07031-abinit-gene-0.6, snap_masked-scaffold07076-abinit-gene-0.7, snap_masked-scaffold07084-abinit-gene-0.5, snap_masked-scaffold07096-abinit-gene-0.8, snap_masked-scaffold07101-abinit-gene-0.10, snap_masked-scaffold07160-abinit-gene-0.6, snap_masked-scaffold07256-abinit-gene-0.6, snap_masked-scaffold07275-abinit-gene-0.3, snap_masked-scaffold07317-abinit-gene-0.14, snap_masked-scaffold07317-abinit-gene-0.18, snap_masked-scaffold07402-abinit-gene-0.13, snap_masked-scaffold07412-abinit-gene-0.8, snap_masked-scaffold07525-abinit-gene-0.4, snap_masked-scaffold07532-abinit-gene-0.4, snap_masked-scaffold07552-abinit-gene-0.7, snap_masked-scaffold07556-abinit-gene-0.1, snap_masked-scaffold07564-abinit-gene-0.4, snap_masked-scaffold07610-abinit-gene-0.4, snap_masked-scaffold07666-abinit-gene-0.9, snap_masked-scaffold07677-abinit-gene-0.5, snap_masked-scaffold07687-abinit-gene-0.4,
snap_masked-scaffold07786-abinit-gene-0.5, snap_masked-scaffold07786-abinit-gene-0.8, snap_masked-scaffold07827-abinit-gene-0.10, snap_masked-scaffold07854-abinit-gene-0.19, snap_masked-scaffold07866-abinit-gene-0.9, snap_masked-scaffold07867-abinit-gene-0.7, snap_masked-scaffold07879-abinit-gene-0.6, snap_masked-scaffold07979-abinit-gene-0.7, snap_masked-scaffold08000-abinit-gene-0.8, snap_masked-scaffold08033-abinit-gene-0.12, snap_masked-scaffold08045-abinit-gene-0.3, snap_masked-scaffold08079-abinit-gene-0.10, snap_masked-scaffold08107-abinit-gene-0.6, snap_masked-scaffold08137-abinit-gene-0.4, snap_masked-scaffold08182-abinit-gene-0.12, snap_masked-scaffold08184-abinit-gene-0.8, snap_masked-scaffold08247-abinit-gene-0.7, snap_masked-scaffold08282-abinit-gene-0.2, snap_masked-scaffold08328-abinit-gene-0.4, snap_masked-scaffold08354-abinit-gene-0.6, snap_masked-scaffold08357-abinit-gene-0.2, snap_masked-scaffold08364-abinit-gene-0.9, snap_masked-scaffold08375-abinit-gene-0.6, snap_masked-scaffold08452-abinit-gene-0.3, snap_masked-scaffold08493-abinit-gene-0.2,
snap_masked-scaffold08503-abinit-gene-0.5, snap_masked-scaffold08530-abinit-gene-0.5, snap_masked-scaffold08542-abinit-gene-0.3, snap_masked-scaffold08559-abinit-gene-0.6, snap_masked-scaffold08616-abinit-gene-0.1, snap_masked-scaffold08621-abinit-gene-0.5, snap_masked-scaffold08674-abinit-gene-0.9, snap_masked-scaffold08706-abinit-gene-0.2, snap_masked-scaffold08723-abinit-gene-0.3, snap_masked-scaffold08843-abinit-gene-0.1, snap_masked-scaffold08852-abinit-gene-0.4, snap_masked-scaffold08864-abinit-gene-0.6, snap_masked-scaffold08891-abinit-gene-0.5, snap_masked-scaffold08926-abinit-gene-0.8, snap_masked-scaffold08952-abinit-gene-0.5, snap_masked-scaffold08997-abinit-gene-0.6, snap_masked-scaffold09034-abinit-gene-0.2, snap_masked-scaffold09074-abinit-gene-0.6, snap_masked-scaffold09083-abinit-gene-0.6, snap_masked-scaffold09113-abinit-gene-0.1, snap_masked-scaffold09290-abinit-gene-0.2, snap_masked-scaffold09305-abinit-gene-0.6, snap_masked-scaffold09345-abinit-gene-0.6, snap_masked-scaffold09392-abinit-gene-0.3, snap_masked-scaffold09409-abinit-gene-0.3,
snap_masked-scaffold09410-abinit-gene-0.4, snap_masked-scaffold09463-abinit-gene-0.5, snap_masked-scaffold09519-abinit-gene-0.5, snap_masked-scaffold09573-abinit-gene-0.6, snap_masked-scaffold09623-abinit-gene-0.10, snap_masked-scaffold09632-abinit-gene-0.3, snap_masked-scaffold09671-abinit-gene-0.7, snap_masked-scaffold09674-abinit-gene-0.5, snap_masked-scaffold09712-abinit-gene-0.4, snap_masked-scaffold09794-abinit-gene-0.3, snap_masked-scaffold09814-abinit-gene-0.6, snap_masked-scaffold09844-abinit-gene-0.2, snap_masked-scaffold09880-abinit-gene-0.3, snap_masked-scaffold09961-abinit-gene-0.7, snap_masked-scaffold09971-abinit-gene-0.9, snap_masked-scaffold09995-abinit-gene-0.5, snap_masked-scaffold10033-abinit-gene-0.7, snap_masked-scaffold10038-abinit-gene-0.5, snap_masked-scaffold10042-abinit-gene-0.5, snap_masked-scaffold10138-abinit-gene-0.5, snap_masked-scaffold10156-abinit-gene-0.9, snap_masked-scaffold10158-abinit-gene-0.11, snap_masked-scaffold10177-abinit-gene-0.1, snap_masked-scaffold10234-abinit-gene-0.6, snap_masked-scaffold10351-abinit-gene-0.7,
snap_masked-scaffold10372-abinit-gene-0.4, snap_masked-scaffold10372-abinit-gene-0.6, snap_masked-scaffold10471-abinit-gene-0.7, snap_masked-scaffold10547-abinit-gene-0.3, snap_masked-scaffold10573-abinit-gene-0.6, snap_masked-scaffold10592-abinit-gene-0.6, snap_masked-scaffold10596-abinit-gene-0.6, snap_masked-scaffold10639-abinit-gene-0.4, snap_masked-scaffold10666-abinit-gene-0.3, snap_masked-scaffold10783-abinit-gene-0.2, snap_masked-scaffold10783-abinit-gene-0.5, snap_masked-scaffold10806-abinit-gene-0.2, snap_masked-scaffold10807-abinit-gene-0.5, snap_masked-scaffold10825-abinit-gene-0.3, snap_masked-scaffold10843-abinit-gene-0.5, snap_masked-scaffold10873-abinit-gene-0.13, snap_masked-scaffold10914-abinit-gene-0.5, snap_masked-scaffold10958-abinit-gene-0.7, snap_masked-scaffold11031-abinit-gene-0.5, snap_masked-scaffold11203-abinit-gene-0.2, snap_masked-scaffold11204-abinit-gene-0.4, snap_masked-scaffold11283-abinit-gene-0.6, snap_masked-scaffold11291-abinit-gene-0.9, snap_masked-scaffold11335-abinit-gene-0.6, snap_masked-scaffold11344-abinit-gene-0.2,
snap_masked-scaffold11349-abinit-gene-0.10, snap_masked-scaffold11373-abinit-gene-0.2, snap_masked-scaffold11393-abinit-gene-0.4, snap_masked-scaffold11393-abinit-gene-0.5, snap_masked-scaffold11489-abinit-gene-0.2, snap_masked-scaffold11495-abinit-gene-0.3, snap_masked-scaffold11533-abinit-gene-0.2, snap_masked-scaffold11589-abinit-gene-0.5, snap_masked-scaffold11605-abinit-gene-0.8, snap_masked-scaffold11663-abinit-gene-0.7, snap_masked-scaffold11664-abinit-gene-0.3, snap_masked-scaffold11783-abinit-gene-0.4, snap_masked-scaffold11794-abinit-gene-0.4, snap_masked-scaffold11827-abinit-gene-0.3, snap_masked-scaffold11831-abinit-gene-0.6, snap_masked-scaffold11835-abinit-gene-0.1, snap_masked-scaffold11992-abinit-gene-0.5, snap_masked-scaffold12023-abinit-gene-0.5, snap_masked-scaffold12085-abinit-gene-0.4, snap_masked-scaffold12092-abinit-gene-0.5, snap_masked-scaffold12173-abinit-gene-0.8, snap_masked-scaffold12298-abinit-gene-0.3, snap_masked-scaffold12322-abinit-gene-0.5, snap_masked-scaffold12347-abinit-gene-0.6, snap_masked-scaffold12347-abinit-gene-0.8,
snap_masked-scaffold12347-abinit-gene-0.9, snap_masked-scaffold12396-abinit-gene-0.5, snap_masked-scaffold12397-abinit-gene-0.6, snap_masked-scaffold12475-abinit-gene-0.3, snap_masked-scaffold12551-abinit-gene-0.2, snap_masked-scaffold12617-abinit-gene-0.3, snap_masked-scaffold12632-abinit-gene-0.0, snap_masked-scaffold12685-abinit-gene-0.2, snap_masked-scaffold12706-abinit-gene-0.3, snap_masked-scaffold12763-abinit-gene-0.2, snap_masked-scaffold12839-abinit-gene-0.7, snap_masked-scaffold12904-abinit-gene-0.2, snap_masked-scaffold12963-abinit-gene-0.4, snap_masked-scaffold13190-abinit-gene-0.2, snap_masked-scaffold13325-abinit-gene-0.5, snap_masked-scaffold13370-abinit-gene-0.3, snap_masked-scaffold13398-abinit-gene-0.2, snap_masked-scaffold13401-abinit-gene-0.4, snap_masked-scaffold13416-abinit-gene-0.1, snap_masked-scaffold13473-abinit-gene-0.7, snap_masked-scaffold13520-abinit-gene-0.3, snap_masked-scaffold13552-abinit-gene-0.4, snap_masked-scaffold13579-abinit-gene-0.7, snap_masked-scaffold13670-abinit-gene-0.6, snap_masked-scaffold13698-abinit-gene-0.4,
snap_masked-scaffold13826-abinit-gene-0.7, snap_masked-scaffold14016-abinit-gene-0.2, snap_masked-scaffold14059-abinit-gene-0.3, snap_masked-scaffold14154-abinit-gene-0.1, snap_masked-scaffold14208-abinit-gene-0.3, snap_masked-scaffold14210-abinit-gene-0.9, snap_masked-scaffold14234-abinit-gene-0.2, snap_masked-scaffold14237-abinit-gene-0.1, snap_masked-scaffold14309-abinit-gene-0.3, snap_masked-scaffold14316-abinit-gene-0.6, snap_masked-scaffold14370-abinit-gene-0.4, snap_masked-scaffold14451-abinit-gene-0.4, snap_masked-scaffold14500-abinit-gene-0.6, snap_masked-scaffold14543-abinit-gene-0.4, snap_masked-scaffold14561-abinit-gene-0.0, snap_masked-scaffold14658-abinit-gene-0.1, snap_masked-scaffold14770-abinit-gene-0.6, snap_masked-scaffold14937-abinit-gene-0.3, snap_masked-scaffold15132-abinit-gene-0.3, snap_masked-scaffold15167-abinit-gene-0.6, snap_masked-scaffold15644-abinit-gene-0.3, snap_masked-scaffold15648-abinit-gene-0.2, snap_masked-scaffold15691-abinit-gene-0.1, snap_masked-scaffold15802-abinit-gene-0.2, snap_masked-scaffold15827-abinit-gene-0.3,
snap_masked-scaffold15841-abinit-gene-0.1, snap_masked-scaffold15845-abinit-gene-0.4, snap_masked-scaffold15932-abinit-gene-0.2, snap_masked-scaffold16000-abinit-gene-0.2, snap_masked-scaffold16044-abinit-gene-0.3, snap_masked-scaffold16167-abinit-gene-0.6, snap_masked-scaffold16229-abinit-gene-0.1, snap_masked-scaffold16229-abinit-gene-0.3, snap_masked-scaffold16266-abinit-gene-0.5, snap_masked-scaffold16285-abinit-gene-0.2, snap_masked-scaffold16318-abinit-gene-0.2, snap_masked-scaffold16381-abinit-gene-0.2, snap_masked-scaffold16604-abinit-gene-0.1, snap_masked-scaffold16649-abinit-gene-0.3, snap_masked-scaffold16670-abinit-gene-0.4, snap_masked-scaffold16751-abinit-gene-0.5, snap_masked-scaffold16758-abinit-gene-0.5, snap_masked-scaffold16787-abinit-gene-0.2, snap_masked-scaffold16825-abinit-gene-0.3, snap_masked-scaffold16921-abinit-gene-0.2, snap_masked-scaffold16925-abinit-gene-0.6, snap_masked-scaffold16978-abinit-gene-0.3, snap_masked-scaffold17058-abinit-gene-0.2, snap_masked-scaffold17065-abinit-gene-0.6, snap_masked-scaffold17089-abinit-gene-0.2,
snap_masked-scaffold17216-abinit-gene-0.1, snap_masked-scaffold17575-abinit-gene-0.6, snap_masked-scaffold17693-abinit-gene-0.2, snap_masked-scaffold17706-abinit-gene-0.1, snap_masked-scaffold17706-abinit-gene-0.2, snap_masked-scaffold17794-abinit-gene-0.4, snap_masked-scaffold17836-abinit-gene-0.5, snap_masked-scaffold18008-abinit-gene-0.2, snap_masked-scaffold18057-abinit-gene-0.4, snap_masked-scaffold18203-abinit-gene-0.5, snap_masked-scaffold18230-abinit-gene-0.3, snap_masked-scaffold18389-abinit-gene-0.1, snap_masked-scaffold18818-abinit-gene-0.3, snap_masked-scaffold18914-abinit-gene-0.1, snap_masked-scaffold19070-abinit-gene-0.2, snap_masked-scaffold19071-abinit-gene-0.2, snap_masked-scaffold19118-abinit-gene-0.1, snap_masked-scaffold19348-abinit-gene-0.2, snap_masked-scaffold19378-abinit-gene-0.2, snap_masked-scaffold19433-abinit-gene-0.4, snap_masked-scaffold19598-abinit-gene-0.4, snap_masked-scaffold19659-abinit-gene-0.3, snap_masked-scaffold20220-abinit-gene-0.2, snap_masked-scaffold20280-abinit-gene-0.2, snap_masked-scaffold20403-abinit-gene-0.2,
snap_masked-scaffold20460-abinit-gene-0.5, snap_masked-scaffold20659-abinit-gene-0.4, snap_masked-scaffold20713-abinit-gene-0.1, snap_masked-scaffold20796-abinit-gene-0.2, snap_masked-scaffold20841-abinit-gene-0.0, snap_masked-scaffold20889-abinit-gene-0.2, snap_masked-scaffold20891-abinit-gene-0.2, snap_masked-scaffold21064-abinit-gene-0.0, snap_masked-scaffold21303-abinit-gene-0.0, snap_masked-scaffold21339-abinit-gene-0.1, snap_masked-scaffold21824-abinit-gene-0.1, snap_masked-scaffold21824-abinit-gene-0.3, snap_masked-scaffold21874-abinit-gene-0.1, snap_masked-scaffold22010-abinit-gene-0.3, snap_masked-scaffold22220-abinit-gene-0.1, snap_masked-scaffold22448-abinit-gene-0.5, snap_masked-scaffold22467-abinit-gene-0.5, snap_masked-scaffold22727-abinit-gene-0.2, snap_masked-scaffold22763-abinit-gene-0.1, snap_masked-scaffold22865-abinit-gene-0.2, snap_masked-scaffold22954-abinit-gene-0.1, snap_masked-scaffold23081-abinit-gene-0.1, snap_masked-scaffold23086-abinit-gene-0.1, snap_masked-scaffold23102-abinit-gene-0.1, snap_masked-scaffold23757-abinit-gene-0.1,
snap_masked-scaffold23927-abinit-gene-0.2, snap_masked-scaffold23934-abinit-gene-0.4, snap_masked-scaffold24165-abinit-gene-0.1, snap_masked-scaffold24698-abinit-gene-0.1, snap_masked-scaffold24780-abinit-gene-0.1, snap_masked-scaffold24978-abinit-gene-0.2, snap_masked-scaffold25078-abinit-gene-0.1, snap_masked-scaffold25214-abinit-gene-0.0, snap_masked-scaffold25472-abinit-gene-0.1, snap_masked-scaffold25516-abinit-gene-0.0, snap_masked-scaffold27289-abinit-gene-0.2, snap_masked-scaffold27948-abinit-gene-0.1, snap_masked-scaffold28048-abinit-gene-0.0, snap_masked-scaffold28958-abinit-gene-0.1, snap_masked-scaffold29024-abinit-gene-0.1, snap_masked-scaffold29760-abinit-gene-0.1, snap_masked-scaffold30150-abinit-gene-0.1, snap_masked-scaffold30888-abinit-gene-0.1, snap_masked-scaffold30949-abinit-gene-0.2, snap_masked-scaffold31847-abinit-gene-0.0, snap_masked-scaffold33890-abinit-gene-0.2, snap_masked-scaffold35087-abinit-gene-0.1, snap_masked-scaffold35683-abinit-gene-0.1, snap_masked-scaffold36449-abinit-gene-0.0, snap_masked-scaffold36924-abinit-gene-0.0,
snap_masked-scaffold38087-abinit-gene-0.1, snap_masked-scaffold40087-abinit-gene-0.0

Regulon: augustus_masked-scaffold16133-abinit-gene-0.0 targets
